Bacterial secretion system - Cystobacter fuscus
KEGG pathway cfus03070
Organism: Cystobacter fuscus (Prokaryotes > Bacteria > Myxococcota > Cystobacter)
Genes are placed on KEGG's reference pathway by orthology. The organism may not use every step.
Class: Environmental Information Processing > Membrane transport

[Genes]
- CYFUS_000931: hypothetical protein [K12340]
- CYFUS_001108: efflux transporter HAE1 family, outer membrane efflux protein [K12340]
- CYFUS_003794: outer membrane efflux protein [K12340]
- CYFUS_004140: heavy metal RND efflux outer membrane protein, CzcC family [K12340]
- CYFUS_004734: transporter [K12340]
- CYFUS_005142: outer membrane protein [K12340]
- CYFUS_005632: Heavy metal RND efflux outer membrane protein, CzcC family [K12340]
- CYFUS_008770: hypothetical protein [K12340]
- CYFUS_002705: hypothetical protein [K03222]
- CYFUS_007870: hypothetical protein [K03222]
- CYFUS_002713: flagellar biosynthesis protein FliP [K03226]
- CYFUS_007866: flagellar biosynthesis protein FliP [K03226]
- CYFUS_007864: flagellar biosynthesis protein FliR [K03228]
- CYFUS_007863: flagellar biosynthesis protein FlhB [K03229]
- CYFUS_002727: flagellar biosynthesis protein FlhA [K03230]
- CYFUS_007862: FHIPEP family type III secretion protein [K03230]
- CYFUS_002708: flagellum-specific ATP synthase FliI [K03224; EC 7.4.2.8]
- CYFUS_007868: type III secretion system apparatus protein YscQ/HrcQ [K03225]
- CYFUS_002707: flagellar assembly protein FliH [K03223]
- CYFUS_002797: type II secretion system protein GspD [K02453]
- CYFUS_002798: general secretion pathway protein GspC [K02452]
- CYFUS_002967: general secretion pathway protein GspC [K02452]
- CYFUS_002795: type II secretion system protein GspF [K02455]
- CYFUS_001823: type II secretion system protein GspG [K02456]
- CYFUS_002792: general secretion pathway protein G [K02456]
- CYFUS_002793: type II secretion system protein GspG [K02456]
- CYFUS_009715: bacterial general secretion pathway protein G [K02456]
- CYFUS_002791: general secretion pathway protein GspH [K02457]
- CYFUS_002790: hypothetical protein [K02458]
- CYFUS_002789: general secretion pathway protein GspJ [K02459]
- CYFUS_002788: hypothetical protein [K02460]
- CYFUS_002787: general secretion pathway protein GspL [K02461]
- CYFUS_002786: general secretion pathway protein GspM [K02462]
- CYFUS_002796: type II secretion system protein GspE [K02454; EC 7.4.2.8]
- CYFUS_002996: type II secretion system protein E [K02454; EC 7.4.2.8]
- CYFUS_006132: type IV fimbrial assembly, ATPase PilB [K02454; EC 7.4.2.8]
- CYFUS_006124: preprotein translocase subunit SecD [K03072]
- CYFUS_006123: protein-export membrane protein SecF [K03074]
- CYFUS_006293: preprotein translocase subunit SecE [K03073]
- CYFUS_003367: preprotein translocase subunit SecG [K03075]
- CYFUS_004206: preprotein translocase subunit SecY [K03076]
- CYFUS_006125: preprotein translocase subunit YajC [K03210]
- CYFUS_009913: protein translocase component YidC [K03217]
- CYFUS_007129: preprotein translocase subunit SecA [K03070; EC 7.4.2.8]
- CYFUS_007979: signal recognition particle-docking protein FtsY [K03110]
- CYFUS_006624: signal recognition particle protein [K03106; EC 3.6.5.4]
- CYFUS_006542: protein translocase TatA [K03116]
- CYFUS_008068: hypothetical protein [K03116]
- CYFUS_008224: hypothetical protein [K03117]
- CYFUS_008223: preprotein translocase subunit TatC [K03118]
- CYFUS_000470: VgrG protein [K11904]
- CYFUS_003142: hypothetical protein [K11904]
- CYFUS_003204: type IV secretion protein Rhs [K11904]
- CYFUS_003205: type IV secretion protein Rhs [K11904]
- CYFUS_008083: hypothetical protein [K11904]
- CYFUS_008128: hypothetical protein [K11904]
- CYFUS_008131: hypothetical protein [K11904]
- CYFUS_008398: VgrG protein [K11904]
- CYFUS_003129: protein ImpD [K11903]
- CYFUS_008401: hypothetical protein [K11903]
- CYFUS_003137: type VI secretion protein [K11906]
- CYFUS_003134: type VI secretion protein IcmF [K11891]
- CYFUS_003135: transmembrane protein [K11892]
- CYFUS_004758: hypothetical protein [K11892]
- CYFUS_008408: hypothetical protein [K11892]
- CYFUS_003125: ATPase [K11907]
